Pathway: Monobactam biosynthesis - Microbacter sp. GSS18
KEGG pathway mica00261
Organism: Microbacter sp. GSS18 (Prokaryotes > Bacteria > Bacteroidota > Microbacter)
Projected from a reference pathway through KEGG orthologs, so not all of it need apply to this organism.
Class: Metabolism > Biosynthesis of other secondary metabolites

Reactions:
* L-Aspartate => 4-Phospho-L-aspartate. ATP + L-Aspartate <=> ADP + 4-Phospho-L-aspartate (R00480, EC 2.7.2.4). Catalysed by aspartate kinase: P0L94_01255.
* Sulfate => Adenylyl sulfate. ATP + Sulfate <=> Diphosphate + Adenylyl sulfate (R00529, EC 2.7.7.4). Catalysed by sulfate adenylyltransferase subunit 1: cysN (P0L94_08950); sulfate adenylyltransferase subunit 2: cysD (P0L94_08945).
* Pyruvate + L-Aspartate 4-semialdehyde => (2S,4S)-4-Hydroxy-2,3,4,5-tetrahydrodipicolinate. L-Aspartate 4-semialdehyde + Pyruvate <=> (2S,4S)-4-Hydroxy-2,3,4,5-tetrahydrodipicolinate + H2O (R10147, EC 4.3.3.7). Catalysed by 4-hydroxy-tetrahydrodipicolinate synthase: dapA (P0L94_07050), P0L94_08310.
* (2S,4S)-4-Hydroxy-2,3,4,5-tetrahydrodipicolinate => 2,3,4,5-Tetrahydrodipicolinate. 2,3,4,5-Tetrahydrodipicolinate + NAD+ + H2O <=> (2S,4S)-4-Hydroxy-2,3,4,5-tetrahydrodipicolinate + NADH + H+ (R04198, EC 1.17.1.8). Catalysed by 4-hydroxy-tetrahydrodipicolinate reductase: dapB (P0L94_07280).
* (2S,4S)-4-Hydroxy-2,3,4,5-tetrahydrodipicolinate => 2,3,4,5-Tetrahydrodipicolinate. 2,3,4,5-Tetrahydrodipicolinate + NADP+ + H2O <=> (2S,4S)-4-Hydroxy-2,3,4,5-tetrahydrodipicolinate + NADPH + H+ (R04199, EC 1.17.1.8). Catalysed by 4-hydroxy-tetrahydrodipicolinate reductase: dapB.

Other genes on the map:
* P0L94_01260: aspartate-semialdehyde dehydrogenase [K00133; EC 1.2.1.11]
